L-tyrosine biosynthesis in Agromyces aureus

Class: Amino-acid biosynthesis. Proteins placed by automatic annotation (unreviewed entries).

Sub-pathway: (4-hydroxyphenyl)pyruvate from prephenate (NAD(+) route)
Step 1 of 1: prephenate dehydrogenase (EC 1.3.1.12). Genes: ATC03_12345 (A0A191WGG1)
  prephenate + NAD(+) = 3-(4-hydroxyphenyl)pyruvate + CO2 + NADH [RHEA:13869]
